# Redox homeostasis > ascorbate-based redox regulation > ascorbate metabolism > L-galactose biosynthesis pathway > GDP-D-mannose-epimerase (GME)

Organism: Tarenaya hassleriana
Source: MapMan bin assignment (PLAZA 5.0)

Genes assigned to this bin (2):
- THA.LOC104818631
- THA.LOC104821677

Identifier: 10.5.6.1.4
Parent bin: Redox homeostasis > ascorbate-based redox regulation > ascorbate metabolism > L-galactose biosynthesis pathway
